MapMan bin: Secondary metabolism > terpenoids > methylerythritol phosphate (MEP) pathway > 1-deoxy-D-xylulose 5-phosphate reductase (DXR)
Species: Brassica napus
Database: MapMan bin assignment (PLAZA 5.0)
Identifier: 9.1.2.3
Parent bin: Secondary metabolism > terpenoids > methylerythritol phosphate (MEP) pathway

Genes assigned to this bin (4):
A06p29560 A09p07850 C03p63940 C09p08850
